MapMan bin: Lipid metabolism > glycerolipid biosynthesis > phosphatidylglycerol
Species: Malus domestica
Database: MapMan bin assignment (PLAZA 5.0)
Identifier: 5.2.7
Parent bin: Lipid metabolism > glycerolipid biosynthesis
Child terms with annotated genes: Lipid metabolism > glycerolipid biosynthesis > phosphatidylglycerol > CDP-diacylglycerol synthase (4); Lipid metabolism > glycerolipid biosynthesis > phosphatidylglycerol > phosphatidylglycerophosphate synthase (PGPS) (2); Lipid metabolism > glycerolipid biosynthesis > phosphatidylglycerol > phosphatidylglycerophosphate phosphatase (PGPP) (2); Lipid metabolism > glycerolipid biosynthesis > phosphatidylglycerol > phosphatidylglycerophosphate phosphatase (PTPMT) (4)

Lipid metabolism > glycerolipid biosynthesis > phosphatidylglycerol > CDP-diacylglycerol synthase (4):
MD02G1210300, MD05G1357100, MD07G1115700, MD10G1330800

Lipid metabolism > glycerolipid biosynthesis > phosphatidylglycerol > phosphatidylglycerophosphate synthase (PGPS) (2):
MD01G1114900, MD07G1182900

Lipid metabolism > glycerolipid biosynthesis > phosphatidylglycerol > phosphatidylglycerophosphate phosphatase (PGPP) (2):
MD09G1152800 MD17G1140200

Lipid metabolism > glycerolipid biosynthesis > phosphatidylglycerol > phosphatidylglycerophosphate phosphatase (PTPMT) (4):
MD02G1068600, MD04G1061500, MD06G1055300, MD15G1200100
